Lysine degradation - Treponema primitia
KEGG pathway tpi00310
Organism: Treponema primitia (Prokaryotes > Bacteria > Spirochaetota > Treponema)
Genes are placed on KEGG's reference pathway by orthology. The organism may not use every step.
Class: Metabolism > Amino acid metabolism

[Reactions]
  Enzyme N6-(dihydrolipoyl)lysine => Enzyme N6-(lipoyl)lysine. Enzyme N6-(dihydrolipoyl)lysine + NAD+ <=> Enzyme N6-(lipoyl)lysine + NADH + H+ (R07618, EC 1.8.1.4). Catalysed by dihydrolipoyl dehydrogenase: TREPR_3835.
  L-Lysine <=> (3S)-3,6-Diaminohexanoate (R00461, EC 5.4.3.2). Catalysed by lysine 2,3-aminomutase: TREPR_0566.
  (2R,5S)-2,5-Diaminohexanoate <=> 2-Amino-5-oxohexanoate. (2R,5S)-2,5-Diaminohexanoate + H2O + NAD+ <=> 2-Amino-5-oxohexanoate + Ammonia + NADH + H+ (R04687, EC 1.4.1.12). Catalysed by 2,4-diaminopentanoate dehydrogenase: TREPR_1364.
  (2R,5S)-2,5-Diaminohexanoate <=> 2-Amino-5-oxohexanoate. (2R,5S)-2,5-Diaminohexanoate + H2O + NADP+ <=> 2-Amino-5-oxohexanoate + Ammonia + NADPH + H+ (R04688, EC 1.4.1.12). Catalysed by 2,4-diaminopentanoate dehydrogenase: TREPR_1364.
